# Secondary metabolism > terpenoids > carotenoid biosynthesis > apocarotenoids

Organism: Zea mays
Source: MapMan bin assignment (MapMan store resource 537)

Secondary metabolism > terpenoids > carotenoid biosynthesis > apocarotenoids > class-CCD1 carotenoid cleavage dioxygenase (1):
LOC732715

Secondary metabolism > terpenoids > carotenoid biosynthesis > apocarotenoids > class-CCD4 carotenoid cleavage dioxygenase (2):
- LOC100501454 (nine-cis-epoxycarotenoid dioxygenase6)
- LOC103627610 (9-cis-epoxycarotenoid dioxygenase NCED1, chloroplastic)

Secondary metabolism > terpenoids > carotenoid biosynthesis > apocarotenoids > zaxinone synthase (ZAS) (2):
LOC100286117 LOC103638029

Identifier: 9.1.6.3
Parent bin: Secondary metabolism > terpenoids > carotenoid biosynthesis
Child terms with annotated genes: Secondary metabolism > terpenoids > carotenoid biosynthesis > apocarotenoids > class-CCD1 carotenoid cleavage dioxygenase (1); Secondary metabolism > terpenoids > carotenoid biosynthesis > apocarotenoids > class-CCD4 carotenoid cleavage dioxygenase (2); Secondary metabolism > terpenoids > carotenoid biosynthesis > apocarotenoids > zaxinone synthase (ZAS) (2)
